tRNA modification in Candidatus Ochrobactrum gambitense

Genome GCA_023650615.1 (Alphaproteobacteria); 32 of 67 orthologous groups present.

- DusA, tRNA-dihydrouridine synthase (COG0042; EC 1.3.1.91): NBV76_04395 (URQ76011.1, 339 aa), NBV76_04685 (URQ76066.1, 337 aa)
- MiaA, tRNA A37 N6-isopentenylltransferase MiaA (COG0324; EC 2.5.1.75): NBV76_02130 (URQ75603.1, 308 aa)
- MiaB, tRNA A37 methylthiotransferase MiaB (COG0621; EC 2.8.4.3): NBV76_09545 (URQ74768.1, 466 aa), NBV76_10325 (URQ74909.1, 426 aa)
- TsaB, tRNA A37 threonylcarbamoyladenosine modification protein TsaB (COG1214): NBV76_09560 (URQ74771.1, 229 aa)
- TsaC, tRNA A37 threonylcarbamoyladenosine synthetase subunit TsaC/SUA5/YrdC (COG0009; EC 2.7.7.87): NBV76_07235 (URQ74335.1, 327 aa)
- TsaD, tRNA A37 threonylcarbamoyltransferase TsaD (COG0533; EC 2.3.1.234): NBV76_10570 (URQ74956.1, 359 aa)
- TsaE, tRNA A37 threonylcarbamoyladenosine biosynthesis protein TsaE (COG0802): NBV76_09875 (URQ74831.1, 511 aa)
- TrmB, tRNA G46 N7-methylase TrmB (COG0220; EC 2.1.1.33): NBV76_09510 (URQ74761.1, 233 aa)
- TrmD, tRNA G37 N-methylase TrmD (COG0336; EC 2.1.1.228): NBV76_10410 (URQ74925.1, 246 aa)
- MnmA, tRNA U34 2-thiouridine synthase MnmA/TrmU, contains the PP-loop ATPase domain (COG0482; EC 2.8.1.13): NBV76_01145 (URQ75422.1, 398 aa)
- MnmE, tRNA U34 5-carboxymethylaminomethyl modifying GTPase MnmE/TrmE (COG0486): NBV76_10090 (URQ74872.1, 442 aa)
- MnmG, tRNA U34 5-carboxymethylaminomethyl modifying enzyme MnmG/GidA (COG0445): NBV76_10095 (URQ74873.1, 636 aa)
- PcnB, tRNA nucleotidyltransferase/poly(A) polymerase (COG0617; EC 2.7.7.72): NBV76_01320 (URQ75457.1, 423 aa)
- QueA, S-adenosylmethionine:tRNA-ribosyltransferase-isomerase (queuine synthetase) (COG0809; EC 2.4.99.17): NBV76_03955 (URQ75938.1, 356 aa)
- QueC, 7-cyano-7-deazaguanine synthase (queuosine biosynthesis) (COG0603; EC 6.3.4.20): NBV76_10755 (URQ74992.1, 232 aa)
- QueD, 6-pyruvoyl-tetrahydropterin synthase (COG0720; EC 4.1.2.50): NBV76_10750 (URQ74991.1, 122 aa)
- QueE, 7-carboxy-7-deazaguanine synthase NrdG/QueE (COG0602; EC:4.3.99.3): NBV76_10745 (URQ74990.1, 243 aa)
- QueFC, NADPH-dependent 7-cyano-7-deazaguanine reductase QueF, C-terminal domain (COG0780; EC 1.7.1.13): NBV76_03100 (URQ75785.1, 155 aa)
- QueG, Epoxyqueuosine reductase QueG (queuosine biosynthesis) (COG1600; EC 1.17.99.6): NBV76_00350 (URQ75275.1, 381 aa)
- SpoU, tRNA G18 (ribose-2'-O)-methylase SpoU (COG0566; EC 2.1.1.34): NBV76_01160 (URQ75425.1, 275 aa), NBV76_02750 (URQ75718.1, 286 aa), NBV76_08590 (URQ74592.1, 297 aa)
- TadA, tRNA(Arg) A34 adenosine deaminase TadA (COG0590; EC 3.5.4.33): NBV76_00110 (URQ75229.1, 155 aa)
- Tgt, Queuine/archaeosine tRNA-ribosyltransferase (COG0343; EC 2.4.2.29): NBV76_03960 (URQ75939.1, 377 aa)
- TilS, tRNA(Ile)-lysidine synthase TilS/MesJ or tRNA-C32 2-thiocytidine synthase TtcA (COG0037; EC 6.3.4.19;EC 2.8.1.-): NBV76_04845 (URQ76390.1, 277 aa), NBV76_11755 (URQ75167.1, 470 aa)
- Trm4, tRNA-C34 or C48 C5-methylase Trm4/Trm9 (COG0144; EC:2.1.1.229;EC 2.1.1.-): NBV76_11190 (URQ75068.1, 464 aa)
- TrmA, tRNA/tmRNA/rRNA uracil-C5-methylase, TrmA/RlmC/RlmD family (COG2265; EC 2.1.1.35;EC 2.1.1.189;EC 2.1.1.190): NBV76_07100 (URQ74311.1, 409 aa)
- TrmFO, Folate-dependent tRNA-U54 methylase TrmFO/GidA (COG1206; EC 2.1.1.74): NBV76_03275 (URQ75818.1, 472 aa)
- TrmJ, tRNA-C32,U32 (ribose-2'-O)-methylase TrmJ or a related methyltransferase (COG0565; EC 2.1.1.200): NBV76_03045 (URQ75774.1, 276 aa)
- CmoM, tRNA-U34 5-carboxymethoxyuridine methylase CmoM (COG2227; EC:2.1.1.-): NBV76_10885 (URQ75017.1, 248 aa)
- TrmL, tRNA(Leu) C34 or U34 (ribose-2'-O)-methylase TrmL, contains SPOUT domain (COG0219; EC 2.1.1.207): NBV76_01355 (URQ75464.1, 173 aa)
- TrmN6, tRNA1(Val) A37 N6-methylase TrmN6 (COG4123; EC 2.1.1.223): NBV76_07270 (URQ74341.1, 260 aa)
- TruA, tRNA-U38,U39,U40 pseudouridine synthase TruA (COG0101; EC 5.4.99.12): NBV76_00400 (URQ75285.1, 251 aa)
- TruB, tRNA-U55 pseudouridine synthase TruB (COG0130; EC 5.4.99.25): NBV76_09480 (URQ74755.1, 324 aa)
Not found in this genome: MiaE (COG4445), TcdA (COG1179), Bud32 (COG3642), Pcc1 (COG2892), Trm11 (COG1041), MnmC (COG4121), CCA1 (COG1746), Cgi121 (COG1617), Gcd14 (COG2519), Pus10 (COG1258), SEN2 (COG1676), SelU (COG2603), Tan1 (COG1818), RluF (COG1187), Thg1 (COG4021), TiaS (COG1571), TmcA (COG1444), TmcAL (COG1323), Trl1 (COG5324), Trm5 (COG2520), Trm7 (COG0293), Dcm (COG0270), CmoB (COG0500), TapT (COG1187), TrmK (COG2384), TrmO (COG1720), TrmR (COG4122), TrmY (COG1901), Trm1 (COG1867), Trm10 (COG2419), Trm14 (COG0116), TruD (COG0585), Tyw1 (COG0731), Tyw3 (COG1590),  (COG2117)
